A KEGG organism pathway
Organism: Neomonachus schauinslandi (Hawaiian monk seal) (Eukaryotes > Animals > Mammals > Carnivora)
Projected from a reference pathway through KEGG orthologs, so not all of it need apply to this organism.

[Interactions and regulation (reference wiring, genes placed by orthology)]
- LYN phosphorylates CD79A, CD79B, BTK, SYK and CD19.
- LYN activates DAPP1 by phosphorylation.
- LYN activates BANK1.
- SYK phosphorylates BLNK and PLCG2.
- SYK activates PIK3AP1 by phosphorylation.
- BLNK binds BTK and GRB2.
- BTK phosphorylates PLCG2.
- PLCG2 binds BLNK.
- PLCG2 is linked to RASGRP3 and PRKCB via Diacylglycerol.
- PLCG2 activates D-myo-Inositol 1,4,5-trisphosphate.
- PRKCB activates CARD11 by phosphorylation.
- RASGRP3 activates HRAS group (HRAS, KRAS, NRAS, 123323805 [HRAS]).
- HRAS group acts indirectly on FOS/JUN.
- HRAS group activates RAF1.
- RAF1 activates MAP2K1/MAP2K2 by phosphorylation.
- MAP2K1/MAP2K2 activates MAPK1/MAPK3 by phosphorylation.
- MAPK1/MAPK3 activates FOS/JUN by phosphorylation.
- GRB2 binds SOS1/SOS2.
- SOS1/SOS2 activates RASGRP3.
- PIK3AP1 binds PIK3CB group (PIK3CB, PIK3CD, PIK3CA, PIK3R2, PIK3R1, 110575009 [PIK3R1_2_3]).
- PIK3CB group is linked to AKT1/AKT3/AKT2 via Phosphatidylinositol-3,4,5-trisphosphate.
- AKT1/AKT3/AKT2 inhibits GSK3B by phosphorylation.
- AKT1/AKT3/AKT2 phosphorylates the complex of IKBKB + IKBKG + CHUK.
- DAPP1 activates RAC1 group (RAC1, RAC2, RAC3, 110572663 [RAC1]).
- BANK1 binds PLCG2.
- CD19 activates PIK3CB group and VAV3/VAV2/VAV1.
- PTPN6 binds 110573622 [LILR] group (110573622 [LILR], 110573696 [LILR], 110573769 [LILR], 123323627 [LILR]), CD22 and CD72.
- PTPN6 inhibits BTK and SYK by dephosphorylation.
- BLK binds BANK1.
- BLK activates PLCG2 by phosphorylation.
- VAV3/VAV2/VAV1 binds BLNK.
- VAV3/VAV2/VAV1 activates RAC1 group.
- Calcium cation activates PPP3CA group (PPP3CA, PPP3CC, PPP3CB, PPP3R2, PPP3R1).
- PPP3CA group dephosphorylates NFATC2/NFATC1/NFATC3.
- INPP5D/INPPL1 binds FCGR2B.
- INPP5D/INPPL1 inhibits Phosphatidylinositol-3,4,5-trisphosphate by dephosphorylation.
- The complex of MALT1 + BCL10 + CARD11 activates IKBKG by ubiquitination.
- IKBKB phosphorylates NFKBIB/NFKBIA/NFKBIE.
- NFKBIB/NFKBIA/NFKBIE dissociates from NFKB1/RELA.

[Genes]
- PIK3CB (110570825): phosphatidylinositol 4,5-bisphosphate 3-kinase catalytic subunit beta isoform [K00922; EC 2.7.1.153]
- PIK3CD (110575119): phosphatidylinositol 4,5-bisphosphate 3-kinase catalytic subunit delta isoform isoform X1 [K00922; EC 2.7.1.153]
- PIK3CA (110582352): phosphatidylinositol 4,5-bisphosphate 3-kinase catalytic subunit alpha isoform [K00922; EC 2.7.1.153]
- NFKB1 (110572155): nuclear factor NF-kappa-B p105 subunit isoform X1 [K02580]
- NFKBIB (110590277): NF-kappa-B inhibitor beta isoform X2 [K02581]
- PIK3R2 (110574558): phosphatidylinositol 3-kinase regulatory subunit beta isoform X1 [K02649]
- 110575009: phosphoinositide-3-kinase regulatory subunit alpha/beta/delta [K02649]
- PIK3R1 (110591287): phosphatidylinositol 3-kinase regulatory subunit alpha isoform X1 [K02649]
- HRAS (110582206): GTPase HRas isoform X1 [K02833]
- 123323805: GTPase HRas-like [K02833]
- GSK3B (110582720): glycogen synthase kinase-3 beta isoform X1 [K03083; EC 2.7.11.26]
- INPP5D (110570875): phosphatidylinositol 3,4,5-trisphosphate 5-phosphatase 1 [K03084; EC 3.1.3.86]
- SOS1 (110587156): son of sevenless homolog 1 isoform X1 [K03099]
- SOS2 (110590530): son of sevenless homolog 2 isoform X1 [K03099]
- CR2 (110573896): complement receptor type 2 [K04012]
- PPP3CA (110572137): serine/threonine-protein phosphatase 2B catalytic subunit alpha isoform isoform X1 [K04348; EC 3.1.3.16]
- PPP3CC (110588665): serine/threonine-protein phosphatase 2B catalytic subunit gamma isoform isoform X1 [K04348; EC 3.1.3.16]
- PPP3CB (110589703): serine/threonine-protein phosphatase 2B catalytic subunit beta isoform isoform X1 [K04348; EC 3.1.3.16]
- GRB2 (110572604): growth factor receptor-bound protein 2 [K04364]
- RAF1 (110584928): RAF proto-oncogene serine/threonine-protein kinase isoform X2 [K04366; EC 2.7.11.1]
- MAP2K1 (110584045): dual specificity mitogen-activated protein kinase kinase 1 [K04368; EC 2.7.12.2]
- MAP2K2 (110593734): dual specificity mitogen-activated protein kinase kinase 2 [K04369; EC 2.7.12.2]
- MAPK1 (110578336): mitogen-activated protein kinase 1 isoform X1 [K04371; EC 2.7.11.24]
- MAPK3 (110589825): mitogen-activated protein kinase 3 [K04371; EC 2.7.11.24]
- FOS (110571456): proto-oncogene c-Fos [K04379]
- RAC1 (110571993): ras-related C3 botulinum toxin substrate 1 isoform X1 [K04392]
- 110572663: LOW QUALITY PROTEIN: ras-related C3 botulinum toxin substrate 1-like [K04392]
- NFATC1 (110576910): nuclear factor of activated T-cells, cytoplasmic 1 isoform X1 [K04446]
- JUN (110575086): transcription factor AP-1 isoform X1 [K04448]
- AKT1 (110571694): RAC-alpha serine/threonine-protein kinase [K04456; EC 2.7.11.1]
- AKT3 (110574156): RAC-gamma serine/threonine-protein kinase [K04456; EC 2.7.11.1]
- AKT2 (110590250): RAC-beta serine/threonine-protein kinase [K04456; EC 2.7.11.1]
- CHUK (110589216): inhibitor of nuclear factor kappa-B kinase subunit alpha [K04467; EC 2.7.11.10]
- NFKBIA (110585142): NF-kappa-B inhibitor alpha isoform X2 [K04734]
- RELA (110575986): transcription factor p65 [K04735]
- PTPN6 (110580855): tyrosine-protein phosphatase non-receptor type 6 [K05697; EC 3.1.3.48]
- VAV3 (110580662): guanine nucleotide exchange factor VAV3 [K05730]
- VAV2 (110581631): guanine nucleotide exchange factor VAV2 [K05730]
- VAV1 (110594122): proto-oncogene vav isoform X1 [K05730]
- LYN (110579039): tyrosine-protein kinase Lyn isoform X1 [K05854; EC 2.7.10.2]
- SYK (110584304): tyrosine-protein kinase SYK [K05855; EC 2.7.10.2]
- PLCG2 (110593864): 1-phosphatidylinositol 4,5-bisphosphate phosphodiesterase gamma-2 [K05859; EC 3.1.4.11]
- NFKBIE (110582095): NF-kappa-B inhibitor epsilon [K05872]
- PPP3R2 (110581497): calcineurin subunit B type 2 [K06268]
- PPP3R1 (110588763): calcineurin subunit B type 1 [K06268]
- CD19 (110589861): B-lymphocyte antigen CD19 [K06465]
- CD22 (110590093): B-cell receptor CD22 isoform X1 [K06467]
- CD72 (110581734): B-cell differentiation antigen CD72 [K06504]
- CD79A (110582282): B-cell antigen receptor complex-associated protein alpha chain isoform X1 [K06506]
- CD79B (110570394): B-cell antigen receptor complex-associated protein beta chain isoform X1 [K06507]
- CD81 (110576398): CD81 antigen [K06508]
- 110573622: leukocyte immunoglobulin-like receptor subfamily A member 3 [K06512]
- 110573696: LOW QUALITY PROTEIN: leukocyte immunoglobulin-like receptor subfamily A member 2 [K06512]
- 110573769: leukocyte immunoglobulin-like receptor subfamily A member 5 [K06512]
- 123323627: LOW QUALITY PROTEIN: leukocyte immunoglobulin-like receptor subfamily A member 2 [K06512]
- IKBKB (110573165): inhibitor of nuclear factor kappa-B kinase subunit beta [K07209; EC 2.7.11.10]
- IKBKG (110574194): NF-kappa-B essential modulator [K07210]
- CARD11 (110579223): caspase recruitment domain-containing protein 11 [K07367]
- BCL10 (110580363): B-cell CLL/lymphoma 10 [K07368]
- MALT1 (110576994): mucosa-associated lymphoid tissue lymphoma translocation protein 1 [K07369; EC 3.4.22.-]
- BTK (110585603): tyrosine-protein kinase BTK isoform X1 [K07370; EC 2.7.10.2]
- BLNK (110589462): B-cell linker protein isoform X1 [K07371]
- KRAS (110580861): GTPase KRas isoform X1 [K07827]
- NRAS (110580342): GTPase NRas [K07828]
- RAC2 (110578113): ras-related C3 botulinum toxin substrate 2 [K07860]
- RAC3 (110572418): ras-related C3 botulinum toxin substrate 3 [K07861]
- BLK (110588505): tyrosine-protein kinase Blk [K08890; EC 2.7.10.2]
- DAPP1 (110572160): dual adapter for phosphotyrosine and 3-phosphotyrosine and 3-phosphoinositide [K12229]
- PIK3AP1 (110589313): phosphoinositide 3-kinase adapter protein 1 isoform X1 [K12230]
- RASGRP3 (110587286): ras guanyl-releasing protein 3 isoform X2 [K12362]
- FCGR2B (110588143): low affinity immunoglobulin gamma Fc region receptor II-b isoform X1 [K12560]
- INPPL1 (110593475): phosphatidylinositol-3,4,5-trisphosphate 5-phosphatase 2 [K15909; EC 3.1.3.86]
- NFATC2 (110576691): nuclear factor of activated T-cells, cytoplasmic 2 [K17332]
- NFATC3 (110594240): nuclear factor of activated T-cells, cytoplasmic 3 isoform X1 [K17333]
- PRKCB (110577506): protein kinase C beta type [K19662; EC 2.7.11.13]
- BANK1 (110572097): B-cell scaffold protein with ankyrin repeats [K26239]

Name of this pathway: B cell receptor signaling pathway - Neomonachus schauinslandi (Hawaiian monk seal)
KEGG pathway nsu04662
Class: Organismal Systems > Immune system
